L-serine biosynthesis in Tianweitania populi

Class: Amino-acid biosynthesis. Proteins placed by automatic annotation (unreviewed entries).

Sub-pathway: L-serine from 3-phospho-D-glycerate
Step 1 of 3: phosphoglycerate dehydrogenase (EC 1.1.1.95). Genes: GCM10016234_31850 (A0A8J3DS67)
  (2R)-3-phosphoglycerate + NAD(+) = 3-phosphooxypyruvate + NADH + H(+) [RHEA:12641]
Step 2 of 3: phosphoserine transaminase (EC 2.6.1.52). Genes: GCM10016234_31840 (A0A8J3DRN1)
  O-phospho-L-serine + 2-oxoglutarate = 3-phosphooxypyruvate + L-glutamate [RHEA:14329]
Step 3 of 3: phosphoserine phosphatase (EC 3.1.3.3). Genes: GCM10016234_13020 (A0A8J3GK85)
  O-phospho-D-serine + H2O = D-serine + phosphate [RHEA:24873]
  O-phospho-L-serine + H2O = L-serine + phosphate [RHEA:21208]
